ccrgem Chondrus 1.3, a genome-scale metabolic model of Chondrus crispus: subsystems with one or two reactions (part 2 of 7)

- a 1-acyl-sn-glycero-3-phosphocholine + an acyl-CoA ⇌ a phosphatidylcholine + coenzyme A in the cytosol. 1-acyl-sn-glycero-3-phosphocholine acyltransferase, encoded by CHC_T00007447001_1.
Subsystem: phosphatidylcholine biosynthesis VII

- NAD+ + L-glutamate + H2O ⇌ H+ + ammonium + NADH + 2-oxoglutarate in the cytosol. Glutamate dehydrogenase, encoded by (CHC_T00010235001) or (CHC_T00010235001_1).
Subsystem: 4-aminobutanoate degradation V

- NAD+ + L-glutamate + H2O ⇌ H+ + ammonium + NADH + 2-oxoglutarate in the cytosol. Glutamate dehydrogenase, encoded by (CHC_T00010235001) or (CHC_T00010235001_1).
- 2-oxoglutarate + oxygen + L-arginine → succinate + H2O + CO2 + guanidinium + (S)-1-pyrroline-5-carboxylate + H+ in the cytosol. 2-oxoglutarate/L-arginine monooxygenase/decarboxylase (succinate-forming), no gene assigned.
Subsystem: ethene biosynthesis IV (engineered)

- NAD+ + L-glutamate + H2O ⇌ H+ + ammonium + NADH + 2-oxoglutarate in the cytosol. Glutamate dehydrogenase, encoded by (CHC_T00010235001) or (CHC_T00010235001_1).
Subsystem: L-glutamate degradation I

- NAD+ + L-glutamate + H2O ⇌ H+ + ammonium + NADH + 2-oxoglutarate in the cytosol. Glutamate dehydrogenase, encoded by (CHC_T00010235001) or (CHC_T00010235001_1).
- NADH + pyruvate + H+ → (R)-lactate + NAD+ in the cytosol. (R)-Lactate:NAD+ oxidoreductase, encoded by CHC_T00003974001_1.
Subsystem: L-alanine degradation II (to D-lactate)

- H2O + 5-hydroxyisourate → H+ + 2-oxo-4-hydroxy-4-carboxy-5-ureidoimidazoline in the cytosol. 5-Hydroxyisourate amidohydrolase, encoded by CHC_T00004512001_1.
- H+ + 2-oxo-4-hydroxy-4-carboxy-5-ureidoimidazoline → CO2 + (S)-(+)-allantoin in the cytosol. rxn04456, encoded by CHC_T00004512001_1.
Subsystem: urate conversion to allantoin II

- H2O + melibiose → Galactose + D-glucopyranose in the cytosol. alpha-galactosidase, encoded by (CHC_T00008497001_1) or (CHC_T00008780001_1) or (CHC_T00008413001_1) or (CHC_T00008413001).
Subsystem: melibiose degradation

- all-trans-heptaprenyl diphosphate + 4-Hydroxybenzoate → diphosphate + 3-heptaprenyl-4-hydroxybenzoate in the cytosol. RXN-9222, encoded by CHC_T00002263001_1.
Subsystem: ubiquinol-7 biosynthesis (prokaryotic)

- glutathione + 4-hydroxy-2-nonenal → 4-hydroxy-2-nonenal-glutathione conjugate in the cytosol. Glutathione S-transferase, encoded by (CHC_T00009287001_1) or (CHC_T00006560001_1) or (CHC_T00008810001_1) or (CHC_T00009444001_1) or (CHC_T00008274001_1) or (CHC_T00009312001_1) or (CHC_T00008791001_1) or (CHC_T00003419001_1) or (CHC_T00008791001) or (CHC_T00009287001) or (CHC_T00008724001) or (CHC_T00008766001) or (CHC_T00009444001) or (CHC_T00008810001) or (CHC_T00008274001) or (CHC_T00009312001) or (CHC_T00008331001) or (CHC_T00008425001).
- H2O + 4-hydroxy-2-nonenal-[Cys-Gly] conjugate → 4-hydroxy-2-nonenal-[L-Cys] conjugate + glycine in the cytosol. RXN-13677, encoded by CHC_T00002549001_1.
Subsystem: 4-hydroxy-2-nonenal detoxification

- H2O + ATP + nicotinate adenine dinucleotide + L-glutamine → AMP + H+ + diphosphate + NAD+ + L-glutamate in the cytosol. glutamine-dependent NAD synthetase, encoded by (CHC_T00008954001) or (CHC_T00008954001_1).
- quinolinate + 2 H+ + 5-phospho-α-D-ribose 1-diphosphate → diphosphate + CO2 + β-nicotinate D-ribonucleotide in the cytosol. Nicotinate-nucleotide:pyrophosphate phosphoribosyltransferase, encoded by (CHC_T00000718001_1) or (CHC_T00004416001_1) or (CHC_T00009179001_1).
Subsystem: NAD de novo biosynthesis I (from aspartate)

- H2O + ATP + nicotinate adenine dinucleotide + L-glutamine → AMP + H+ + diphosphate + NAD+ + L-glutamate in the cytosol. glutamine-dependent NAD synthetase, encoded by (CHC_T00008954001) or (CHC_T00008954001_1).
- H2O + NAD+ → AMP + 2 H+ + β-nicotinamide D-ribonucleotide in the cytosol. NAD+ phosphohydrolase, encoded by CHC_T00000276001_1.
Subsystem: NAD salvage pathway II (PNC IV cycle)

- H2O + ATP + nicotinate adenine dinucleotide + L-glutamine → AMP + H+ + diphosphate + NAD+ + L-glutamate in the cytosol. glutamine-dependent NAD synthetase, encoded by (CHC_T00008954001) or (CHC_T00008954001_1).
- quinolinate + 2 H+ + 5-phospho-α-D-ribose 1-diphosphate → diphosphate + CO2 + β-nicotinate D-ribonucleotide in the cytosol. Nicotinate-nucleotide:pyrophosphate phosphoribosyltransferase, encoded by (CHC_T00000718001_1) or (CHC_T00004416001_1) or (CHC_T00009179001_1).
Subsystem: NAD biosynthesis from 2-amino-3-carboxymuconate semialdehyde

- succinate semialdehyde + H2O + NAD(P)+ → NAD(P)H + 2 H+ + succinate in the cytosol. Succinate-semialdehyde:NAD+ oxidoreductase, encoded by CHC_T00008575001_1.
Subsystem: 4-aminobutanoate degradation III

- geranyl diphosphate + 7 isopentenyl diphosphate → 7 diphosphate + all-trans-nonaprenyl diphosphate in the cytosol. All-trans-nonaprenyl-diphosphate synthase, encoded by CHC_T00004833001_1.
Subsystem: nonaprenyl diphosphate biosynthesis I

- L-phenylalanine → ammonium + trans-cinnamate in the cytosol. L-Phenylalanine ammonia-lyase, no gene assigned.
- H+ + NADPH + trans-cinnamate + oxygen → 4-coumarate + NADP+ + H2O in the cytosol. trans-cinnamate,NADPH:oxygen oxidoreductase (4-hydroxylating), encoded by (CHC_T00009499001_1) or (CHC_T00008616001_1) or (CHC_T00009131001_1) or (CHC_T00010004001_1) or (CHC_T00010245001_1) or (CHC_T00008813001_1) or (CHC_T00008672001_1) or (CHC_T00009062001_1) or (CHC_T00008663001_1).
Subsystem: phenylpropanoid biosynthesis, initial reactions

- L-phenylalanine → ammonium + trans-cinnamate in the cytosol. L-Phenylalanine ammonia-lyase, no gene assigned.
- ATP + trans-cinnamate + coenzyme A → (E)-cinnamoyl-CoA + diphosphate + AMP in the cytosol. trans-Cinnamate:CoA ligase (AMP-forming), encoded by (CHC_T00008160001_1) or (CHC_T00008472001_1).
Subsystem: trans-cinnamoyl-CoA biosynthesis

- L-phenylalanine → ammonium + trans-cinnamate in the cytosol. L-Phenylalanine ammonia-lyase, no gene assigned.
- trans-cinnamate + NAD+ + 2 H2O → acetate + NADH + benzoate + 2 H+ in the cytosol. rxn01039, no gene assigned.
Subsystem: ephedrine biosynthesis

- S-adenosyl-L-methionine + demethylmenaquinol-8 → menaquinol-8 + H+ + S-adenosyl-L-homocysteine in the cytosol. S-adenosylmethione:2-demthylmenaquinole methyltransferase (menaquinone 8), encoded by (CHC_T00001339001_1) or (CHC_T00005416001_1) or (CHC_T00000517001_1) or (CHC_T00000214001_1).
Subsystem: menaquinol-8 biosynthesis

- D-mannitol 1-phosphate + NAD+ ⇌ β-D-fructofuranose 6-phosphate + NADH + H+ in the cytosol. D-Mannitol-1-phosphate:NAD+ 5-oxidoreductase, no gene assigned.
Subsystem: mannitol degradation I

- chitin + H2O → 2 a chitodextrin in the cytosol. (1->4)-2-acetamido-2-deoxy-beta-D-glucan glycanohydrolase, encoded by CHC_T00004415001_1.
- H2O + a chitodextrin → N,N',N''-triacetylchitotriose + N,N'-diacetylchitobiose in the cytosol. N,N'-diacetylchitobiose synthase, encoded by CHC_T00004415001_1.
Subsystem: chitin degradation II (Vibrio)

- NAD+ + H2O + 3,4-dihydroxyphenylacetaldehyde → NADH + 2 H+ + 3,4-dihydroxyphenylacetate in the cytosol. aldehyde dehydrogenase, (NAD) activity, encoded by (CHC_T00008341001_1) or (CHC_T00008341001).
Subsystem: aromatic biogenic amine degradation (bacteria)

- NAD+ + H2O + 3,4-dihydroxyphenylacetaldehyde → NADH + 2 H+ + 3,4-dihydroxyphenylacetate in the cytosol. aldehyde dehydrogenase, (NAD) activity, encoded by (CHC_T00008341001_1) or (CHC_T00008341001).
Subsystem: dopamine degradation

- a [lipoyl-carrier protein]-L-lysine + an octanoyl-[acp] → H+ + a [lipoyl-carrier protein] N6-octanoyl-L-lysine + a holo-[acyl-carrier protein] in the cytosol. LipB, encoded by CHC_T00001081001_1.
- 2 a reduced [2Fe-2S] ferredoxin + 2 S-adenosyl-L-methionine + 2 a sulfurated + a [lipoyl-carrier protein] N6-octanoyl-L-lysine → 2 L-methionine + 2 an oxidized [2Fe-2S] ferredoxin + 2 an unsulfurated + a [lipoyl-carrier protein]-N6-lipoyl-L-lysine + 2 5'-deoxyadenosine in the cytosol. Lipoate synthase, encoded by (CHC_T00008509001) or (CHC_T00008509001_1).
Subsystem: lipoate biosynthesis and incorporation I

- ATP + a [lipoyl-carrier protein]-L-lysine + octanoate → AMP + a [lipoyl-carrier protein] N6-octanoyl-L-lysine + H+ + diphosphate in the cytosol. RXN0-5098, encoded by CHC_T00006203001_1.
- 2 a reduced [2Fe-2S] ferredoxin + 2 S-adenosyl-L-methionine + 2 a sulfurated + a [lipoyl-carrier protein] N6-octanoyl-L-lysine → 2 L-methionine + 2 an oxidized [2Fe-2S] ferredoxin + 2 an unsulfurated + a [lipoyl-carrier protein]-N6-lipoyl-L-lysine + 2 5'-deoxyadenosine in the cytosol. Lipoate synthase, encoded by (CHC_T00008509001) or (CHC_T00008509001_1).
Subsystem: lipoate biosynthesis and incorporation II

- 2 a reduced [2Fe-2S] ferredoxin + 2 S-adenosyl-L-methionine + 2 a sulfurated + a [lipoyl-carrier protein] N6-octanoyl-L-lysine → 2 L-methionine + 2 an oxidized [2Fe-2S] ferredoxin + 2 an unsulfurated + a [lipoyl-carrier protein]-N6-lipoyl-L-lysine + 2 5'-deoxyadenosine in the cytosol. Lipoate synthase, encoded by (CHC_T00008509001) or (CHC_T00008509001_1).
- [glycine cleavage system lipoyl-carrier protein]-L-lysine + an octanoyl-[acp] → a holo-[acyl-carrier protein] + a [glycine-cleavage complex H protein] N6-octanoyl-L-lysine + H+ in the cytosol. octanoyl:GcvH transferase, encoded by CHC_T00001081001_1.
Subsystem: lipoate biosynthesis and incorporation III (Bacillus)

- demethylmenaquinol-7 + S-adenosyl-L-methionine → H+ + S-adenosyl-L-homocysteine + menaquinol-7 in the cytosol. RXN-9191, encoded by (CHC_T00001339001_1) or (CHC_T00005416001_1) or (CHC_T00000517001_1) or (CHC_T00000214001_1).
Subsystem: menaquinol-7 biosynthesis

- 4-amino-2-methyl-5-(diphosphomethyl)pyrimidine + 2 H+ + 2-(2-carboxy-4-methylthiazol-5-yl)ethyl phosphate → diphosphate + thiamine phosphate + CO2 in the cytosol. 2-methyl-4-amino-5-hydroxymethylpyrimidine-diphosphate:2-(2-carboxy-4-methylthiazol-5-yl)ethyl phosphate 2-methyl-4-aminopyrimidine-5-methenyltransferase, encoded by CHC_T00006435001_1.
- ATP + thiamine → AMP + H+ + thiamine diphosphate in the cytosol. ATP:thiamin pyrophosphotransferase, encoded by CHC_T00001114001_1.
Subsystem: thiamine diphosphate biosynthesis III (Staphylococcus)

- 4-amino-2-methyl-5-(diphosphomethyl)pyrimidine + 2 H+ + 2-(2-carboxy-4-methylthiazol-5-yl)ethyl phosphate → diphosphate + thiamine phosphate + CO2 in the cytosol. 2-methyl-4-amino-5-hydroxymethylpyrimidine-diphosphate:2-(2-carboxy-4-methylthiazol-5-yl)ethyl phosphate 2-methyl-4-aminopyrimidine-5-methenyltransferase, encoded by CHC_T00006435001_1.
Subsystem: thiamine diphosphate biosynthesis II (Bacillus)

- L-dehydro-ascorbate + 2 glutathione → H+ + L-ascorbate + glutathione disulfide in the cytosol. Glutathione:dehydroascorbate oxidoreductase, encoded by CHC_T00005252001_1.
- 2 L-ascorbate + 2 H+ + hydrogen peroxide → 2 monodehydroascorbate radical + 2 H2O in the cytosol. Ascorbate Peroxidase, APX2, encoded by (CHC_T00010024001_1) or (CHC_T00008640001_1) or (CHC_T00010024001) or (CHC_T00008640001).
Subsystem: ascorbate glutathione cycle

- L-dehydro-ascorbate + 2 glutathione → H+ + L-ascorbate + glutathione disulfide in the cytosol. Glutathione:dehydroascorbate oxidoreductase, encoded by CHC_T00005252001_1.
- 2 monodehydroascorbate radical + NADH → H+ + NAD+ + 2 L-ascorbate in the cytosol. NADH:monodehydroascorbate oxidoreductase, encoded by (CHC_T00006866001_1) or (CHC_T00004739001_1).
Subsystem: ascorbate recycling (cytosolic)

- ATP + L-aspartate + L-citrulline → L-arginino-succinate + H+ + diphosphate + AMP in the cytosol. Argininosuccinate synthase (fragment), encoded by (CHC_T00010073001) or (CHC_T00010073001_1).
- L-arginino-succinate ⇌ fumarate + L-arginine in the cytosol. N-(L-Argininosuccinate) arginie-lyase, encoded by CHC_T00004007001_1.
Subsystem: nitric oxide biosynthesis II (mammals)

- (S)-3-hydroxy-3-methylglutaryl-CoA → acetyl-CoA + acetoacetate in the cytosol. (S)-3-Hydroxy-3-methylglutaryl-CoA acetoacetate-lyase, encoded by CHC_T00004158001_1.
Subsystem: mevalonate degradation

- a stearoyl-[acp] + H+ + NAD(P)H → NAD(P)+ + a holo-[acyl-carrier protein] + octadecanal in the cytosol. RXN-11707, no gene assigned.
- H+ + oxygen + 2 NADPH + octadecanal → heptadecane + 2 NADP+ + formate + H2O in the cytosol. Octadecanal alkane-lyase, no gene assigned.
Subsystem: heptadecane biosynthesis

- H+ + arsenate + a reduced glutaredoxin → an oxidized glutaredoxin + arsenite + H2O in the cytosol. arsenate reductase (glutaredoxin), encoded by (CHC_T00010347001_1) or (CHC_T00008414001_1).
- H2O [cytosol] + ATP [cytosol] + arsenite [cytosol] → arsenite [extracellular] + H+ [cytosol] + phosphate [cytosol] + ADP [cytosol]. probable arsenite translocating ATPase, encoded by (CHC_T00006022001_1) or (CHC_T00006037001_1) or (CHC_T00009174001_1) or (CHC_T00009174001).
Subsystem: arsenic detoxification (yeast)

- H+ + arsenate + a reduced glutaredoxin → an oxidized glutaredoxin + arsenite + H2O in the cytosol. arsenate reductase (glutaredoxin), encoded by (CHC_T00010347001_1) or (CHC_T00008414001_1).
Subsystem: arsenic detoxification (mammals)

- oxaloacetate + H+ → CO2 + pyruvate in the cytosol. Oxaloacetate carboxy-lyase, encoded by (CHC_T00009563001_1) or (CHC_T00008878001_1).
Subsystem: methylgallate degradation

- oxaloacetate + H+ → CO2 + pyruvate in the cytosol. Oxaloacetate carboxy-lyase, encoded by (CHC_T00009563001_1) or (CHC_T00008878001_1).
Subsystem: syringate degradation

- oxaloacetate + H+ → CO2 + pyruvate in the cytosol. Oxaloacetate carboxy-lyase, encoded by (CHC_T00009563001_1) or (CHC_T00008878001_1).
Subsystem: protocatechuate degradation I (meta-cleavage pathway)

- NADP+ + D-glucopyranose 6-phosphate → 6-phospho D-glucono-1,5-lactone + H+ + NADPH in the cytosol. glucose 6 phosphate 1 dehydrogenase, encoded by (CHC_T00005901001_1) or (CHC_T00010152001_1) or (CHC_T00010152001).
- 6-phospho D-glucono-1,5-lactone + H2O → H+ + D-gluconate 6-phosphate in the cytosol. 6-Phospho-D-glucono-1,5-lactone lactonohydrolase, encoded by CHC_T00000675001_1.
Subsystem: superpathway of glycolysis and the Entner-Doudoroff pathway

- quinolinate + 2 H+ + 5-phospho-α-D-ribose 1-diphosphate → diphosphate + CO2 + β-nicotinate D-ribonucleotide in the cytosol. Nicotinate-nucleotide:pyrophosphate phosphoribosyltransferase, encoded by (CHC_T00000718001_1) or (CHC_T00004416001_1) or (CHC_T00009179001_1).
Subsystem: nicotine biosynthesis

- quinolinate + 2 H+ + 5-phospho-α-D-ribose 1-diphosphate → diphosphate + CO2 + β-nicotinate D-ribonucleotide in the cytosol. Nicotinate-nucleotide:pyrophosphate phosphoribosyltransferase, encoded by (CHC_T00000718001_1) or (CHC_T00004416001_1) or (CHC_T00009179001_1).
Subsystem: superpathway of nicotine biosynthesis

- D-glucopyranose 6-phosphate + UDP-α-D-glucose → H+ + α,α-trehalose 6-phosphate + UDP in the cytosol. UDPglucose:D-glucose-6-phosphate 1-alpha-D-glucosyltransferase, encoded by (CHC_T00010201001_1) or (CHC_T00009495001_1) or (CHC_T00002090001_1) or (CHC_T00008273001_1).
- H2O + α,α-trehalose 6-phosphate → phosphate + α,α-trehalose in the cytosol. Trehalose 6-phosphate synthase, family GT20 / Trehalose 6-phosphate phosphatase, encoded by (CHC_T00010201001_1) or (CHC_T00002090001_1) or (CHC_T00009495001_1) or (CHC_T00008273001) or (CHC_T00010201001) or (CHC_T00009495001).
Subsystem: trehalose biosynthesis I

- a [glycerolipid]-stearidonate + coenzyme A → stearidonoyl-CoA + a glycerolipid in the cytosol. RXN-16041, encoded by CHC_T00007447001_1.
- a glycerolipid + (8Z,11Z,14Z,17Z)-icosa-8,11,14,17-tetraenoyl-CoA → coenzyme A + a [glycerolipid]-icosatetraenoate in the cytosol. RXN-16042, encoded by CHC_T00007447001_1.
Subsystem: icosapentaenoate biosynthesis I (lower eukaryotes)

- S-adenosyl-L-methionine + demethylmenaquinol-10 → S-adenosyl-L-homocysteine + menaquinol-10 + H+ in the cytosol. RXN-9361, encoded by (CHC_T00001339001_1) or (CHC_T00005416001_1) or (CHC_T00000517001_1) or (CHC_T00000214001_1).
Subsystem: menaquinol-10 biosynthesis

- a 5,10-methenyltetrahydrofolate + H2O ⇌ an N10-formyl-tetrahydrofolate + H+ in the cytosol. 5,10-Methenyltetrahydrofolate 5-hydrolase(decyclizing), encoded by (CHC_T00008670001_1) or (CHC_T00008680001_1).
- N1-(5-phospho-β-D-ribosyl)glycinamide + an N10-formyl-tetrahydrofolate ⇌ a tetrahydrofolate + H+ + N2-formyl-N1-(5-phospho-β-D-ribosyl)glycinamide in the cytosol. 10-Formyltetrahydrofolate:5'-phosphoribosylglycinamide, encoded by CHC_T00006609001_1.
Subsystem: tetrahydrofolate salvage from 5,10-methenyltetrahydrofolate

- H2O + H+ + 2'-deoxyadenosine → ammonium + 2'-deoxyinosine in the cytosol. Deoxyadenosine aminohydrolase, encoded by CHC_T00001501001_1.
Subsystem: purine deoxyribonucleosides degradation I

- H2O + H+ + 2'-deoxyadenosine → ammonium + 2'-deoxyinosine in the cytosol. Deoxyadenosine aminohydrolase, encoded by CHC_T00001501001_1.
Subsystem: purine deoxyribonucleosides degradation II

- all-trans-lycopene → γ-carotene in the cytosol. rxn03646, encoded by (CHC_T00009303001_1) or (CHC_T00003979001_1) or (CHC_T00002318001_1) or (CHC_T00009401001_1) or (CHC_T00009131001_1) or (CHC_T00008663001_1) or (CHC_T00009499001_1) or (CHC_T00008672001_1) or (CHC_T00010245001_1) or (CHC_T00008813001_1) or (CHC_T00010004001_1) or (CHC_T00009062001_1) or (CHC_T00008616001_1).
Subsystem: okenone biosynthesis

- all-trans-lycopene → γ-carotene in the cytosol. rxn03646, encoded by (CHC_T00009303001_1) or (CHC_T00003979001_1) or (CHC_T00002318001_1) or (CHC_T00009401001_1) or (CHC_T00009131001_1) or (CHC_T00008663001_1) or (CHC_T00009499001_1) or (CHC_T00008672001_1) or (CHC_T00010245001_1) or (CHC_T00008813001_1) or (CHC_T00010004001_1) or (CHC_T00009062001_1) or (CHC_T00008616001_1).
- γ-carotene → all-trans-β-carotene in the cytosol. rxn11574, encoded by (CHC_T00009303001_1) or (CHC_T00003979001_1) or (CHC_T00002318001_1) or (CHC_T00009401001_1) or (CHC_T00009131001_1) or (CHC_T00008663001_1) or (CHC_T00009499001_1) or (CHC_T00008672001_1) or (CHC_T00010245001_1) or (CHC_T00008813001_1) or (CHC_T00010004001_1) or (CHC_T00009062001_1) or (CHC_T00008616001_1).
Subsystem: beta-carotene biosynthesis

- an oxidized electron acceptor + 2 H+ + AMP + sulfite ⇌ a reduced electron acceptor + adenosine 5'-phosphosulfate in the cytosol. ADENYLYLSULFATE-REDUCTASE-RXN, no gene assigned.
- ATP + H+ + sulfate ⇌ diphosphate + adenosine 5'-phosphosulfate in the cytosol. ATP:sulfate adenylyltransferase, encoded by (CHC_T00008927001_1) or (CHC_T00008316001_1).
Subsystem: dissimilatory sulfate reduction II (to thiosulfate)

- an oxidized electron acceptor + 2 H+ + AMP + sulfite ⇌ a reduced electron acceptor + adenosine 5'-phosphosulfate in the cytosol. ADENYLYLSULFATE-REDUCTASE-RXN, no gene assigned.
- ATP + H+ + sulfate ⇌ diphosphate + adenosine 5'-phosphosulfate in the cytosol. ATP:sulfate adenylyltransferase, encoded by (CHC_T00008927001_1) or (CHC_T00008316001_1).
Subsystem: sulfite oxidation III

- an oxidized electron acceptor + 2 H+ + AMP + sulfite ⇌ a reduced electron acceptor + adenosine 5'-phosphosulfate in the cytosol. ADENYLYLSULFATE-REDUCTASE-RXN, no gene assigned.
Subsystem: sulfite oxidation II

- an oxidized electron acceptor + 2 H+ + AMP + sulfite ⇌ a reduced electron acceptor + adenosine 5'-phosphosulfate in the cytosol. ADENYLYLSULFATE-REDUCTASE-RXN, no gene assigned.
- ATP + H+ + sulfate ⇌ diphosphate + adenosine 5'-phosphosulfate in the cytosol. ATP:sulfate adenylyltransferase, encoded by (CHC_T00008927001_1) or (CHC_T00008316001_1).
Subsystem: dissimilatory sulfate reduction I (to hydrogen sufide))

- glutathione + hypoglycin A → hypoglycin B + L-cysteinyl-glycine in the cytosol. RXN-9157, encoded by (CHC_T00005245001_1) or (CHC_T00000071001_1).
- L-threonine → (2Z)-2-aminobut-2-enoate + H2O + H+ in the cytosol. RXN-15122, encoded by (CHC_T00007475001_1) or (CHC_T00005128001_1).
Subsystem: hypoglycin biosynthesis

- 5 isopentenyl diphosphate + geranylgeranyl diphosphate → all-trans-nonaprenyl diphosphate + 5 diphosphate in the cytosol. At-SPS1, encoded by CHC_T00004833001_1.
Subsystem: nonaprenyl diphosphate biosynthesis II

- H+ + NADPH + an oxidized thioredoxin → a reduced thioredoxin + NADP+ in the cytosol. NADP-thioredoxin reductase, encoded by CHC_T00001349001_1.
Subsystem: thioredoxin pathway

- 3 S-adenosyl-L-methionine + a 2-[(3S)-3-amino-3-carboxypropyl]-L-histidine-[translation elongation factor 2] → a diphthine-[translation elongation factor 2] + 3 H+ + 3 S-adenosyl-L-homocysteine in the cytosol. RXN-14326, encoded by CHC_T00008650001_1.
- a diphthine-[translation elongation factor 2] + ammonium + ATP → H+ + AMP + diphosphate + a diphthamide-[translation elongation factor 2] in the cytosol. diphthamide synthase, encoded by CHC_T00008649001_1.
Subsystem: diphthamide biosynthesis I (archaea)

- a diphthine-[translation elongation factor 2] + ammonium + ATP → H+ + AMP + diphosphate + a diphthamide-[translation elongation factor 2] in the cytosol. diphthamide synthase, encoded by CHC_T00008649001_1.
Subsystem: diphthamide biosynthesis II (eukaryotes)

- a 1-acyl-sn-glycerol 3-phosphate + palmitoyl-CoA → a 1-acyl-2-palmitoyl-sn-glycerol 3-phosphate + coenzyme A in the cytosol. 1-acyl-sn-glycerol-3-phosphate acyltransferase, encoded by (CHC_T00009396001_1) or (CHC_T00008713001_1) or (CHC_T00009396001) or (CHC_T00009195001) or (CHC_T00008325001) or (CHC_T00008713001) or (CHC_T00008526001).
Subsystem: palmitoleate biosynthesis III (cyanobacteria)

- coenzyme A + linoleate + ATP → diphosphate + AMP + linoleoyl-CoA in the cytosol. long-chain-fatty-acid-CoA ligase, encoded by (CHC_T00009428001_1) or (CHC_T00008500001_1) or (CHC_T00008811001_1) or (CHC_T00008160001_1) or (CHC_T00009428001) or (CHC_T00008811001).
- 2 a ferrocytochrome b5 + linoleoyl-CoA + 2 H+ + oxygen → 2 a ferricytochrome b5 + 2 H2O + γ-linolenoyl-CoA in the cytosol. Fatty acid 6-desaturase, encoded by CHC_T00008879001_1.
Subsystem: gamma-linolenate biosynthesis II (animals)

- H2O + 1D-myo-inositol 2-monophosphate → myo-inositol + phosphate in the cytosol. RXN-10949, encoded by (CHC_T00008808001_1) or (CHC_T00008454001_1) or (CHC_T00008597001_1) or (CHC_T00003382001_1) or (CHC_T00001291001_1) or (CHC_T00007726001_1) or (CHC_T00002260001_1).
- 1D-myo-inositol 1-monophosphate + H2O → myo-inositol + phosphate in the cytosol. myo-Inositol 1-phosphate phosphahydrolase, encoded by (CHC_T00008808001_1) or (CHC_T00008454001_1) or (CHC_T00008597001_1) or (CHC_T00003382001_1) or (CHC_T00001291001_1) or (CHC_T00007726001_1) or (CHC_T00002260001_1).
Subsystem: phytate degradation I

- ATP + coenzyme A + acetate → acetyl-CoA + AMP + diphosphate in the cytosol. acetyl-CoA synthetase, encoded by (CHC_T00008320001_1) or (CHC_T00008320001).
Subsystem: acetate conversion to acetyl-CoA

- H2O + lactose → β-D-galactose + D-glucopyranose in the cytosol. β-galactosidase, encoded by (CHC_T00008905001_1) or (CHC_T00008606001_1).
Subsystem: lactose degradation III

- H2O + D-myo-inositol (1,3,4,5)-tetrakisphosphate → phosphate + D-myo-inositol (1,3,4)-trisphosphate in the cytosol. probable inosine triphosphatase, encoded by CHC_T00009365001.
Subsystem: D-myo-inositol (1,3,4)-trisphosphate biosynthesis

- H2O + geranylgeranyl diphosphate → diphosphate + (E,E)-geranyllinalool in the cytosol. (E,E)-geranyllinalool synthase, no gene assigned.
- oxygen + NADPH + H+ + (E,E)-geranyllinalool → 4,8,12-trimethyl-1,3,7,11-tridecatetraene + but-1-en-3-one + 2 H2O + NADP+ in the cytosol. RXN-8620, no gene assigned.
Subsystem: (E,E)-4,8,12-trimethyltrideca-1,3,7,11-tetraene biosynthesis

- H2O + L-glutamine → L-glutamate + ammonium in the cytosol. ferredoxin-dependent glutamate synthase, encoded by (CHC_T00000298001_1) or (CHC_T00008596001_1) or (CHC_T00010056001_1) or (CHC_T00009427001_1) or (CHC_T00000667001_1) or (CHC_T00004458001_1) or (CHC_T00002449001_1) or (CHC_T00007798001_1) or (gltB) or (carA) or (CHC_T00009427001).
Subsystem: L-glutamine degradation I

- L-glutamate + NAD(P)+ + H2O ⇌ 2-oxoglutarate + ammonium + NAD(P)H + H+ in the cytosol. Glutamate dehydrogenase, encoded by (CHC_T00010235001) or (CHC_T00010235001_1).
Subsystem: GABA shunt

- L-glutamate + NAD(P)+ + H2O ⇌ 2-oxoglutarate + ammonium + NAD(P)H + H+ in the cytosol. Glutamate dehydrogenase, encoded by (CHC_T00010235001) or (CHC_T00010235001_1).
Subsystem: L-glutamate degradation X

- L-glutamate + NAD(P)+ + H2O ⇌ 2-oxoglutarate + ammonium + NAD(P)H + H+ in the cytosol. Glutamate dehydrogenase, encoded by (CHC_T00010235001) or (CHC_T00010235001_1).
Subsystem: L-glutamate biosynthesis II

- 3,8-divinyl chlorophyllide a + NADPH + H+ → NADP+ + chlorophyllide a in the cytosol. chlorophyllide-a:NADP+ oxidoreductase, no gene assigned.
- H2O + chlorophyllide a → 8-ethyl-12-methyl-3-vinyl-bacteriochlorophyllide d + methanol + CO2 in the cytosol. RXN-17429, no gene assigned.
Subsystem: bacteriochlorophyll e biosynthesis

- 3,8-divinyl chlorophyllide a + NADPH + H+ → NADP+ + chlorophyllide a in the cytosol. chlorophyllide-a:NADP+ oxidoreductase, no gene assigned.
- H2O + chlorophyllide a → 8-ethyl-12-methyl-3-vinyl-bacteriochlorophyllide d + methanol + CO2 in the cytosol. RXN-17429, no gene assigned.
Subsystem: bacteriochlorophyll d biosynthesis

- 3,8-divinyl chlorophyllide a + NADPH + H+ → NADP+ + chlorophyllide a in the cytosol. chlorophyllide-a:NADP+ oxidoreductase, no gene assigned.
- H+ + phytyl diphosphate + chlorophyllide a ⇌ diphosphate + chlorophyll a in the cytosol. chlorophyllide-a:phytyl-diphosphate phytyltransferase, encoded by CHC_T00008377001_1.
Subsystem: chlorophyll a biosynthesis I

- 3,8-divinyl chlorophyllide a + NADPH + H+ → NADP+ + chlorophyllide a in the cytosol. chlorophyllide-a:NADP+ oxidoreductase, no gene assigned.
Subsystem: bacteriochlorophyll a biosynthesis

- 3,8-divinyl chlorophyllide a + NADPH + H+ → NADP+ + chlorophyllide a in the cytosol. chlorophyllide-a:NADP+ oxidoreductase, no gene assigned.
- H2O + chlorophyllide a → 8-ethyl-12-methyl-3-vinyl-bacteriochlorophyllide d + methanol + CO2 in the cytosol. RXN-17429, no gene assigned.
Subsystem: bacteriochlorophyll c biosynthesis

- S-adenosyl-L-methionine + sarcosine → S-adenosyl-L-homocysteine + H+ + dimethylglycine in the cytosol. sarcosine N-methyltransferase, encoded by CHC_T00006195001_1.
- S-adenosyl-L-methionine + dimethylglycine → S-adenosyl-L-homocysteine + H+ + glycine betaine in the cytosol. S-adenosyl-L-methionine:N,N-dimethylglycine N-methyltransferase, encoded by CHC_T00006195001_1.
Subsystem: glycine betaine biosynthesis V (from glycine)

- S-adenosyl-L-methionine + sarcosine → S-adenosyl-L-homocysteine + H+ + dimethylglycine in the cytosol. sarcosine N-methyltransferase, encoded by CHC_T00006195001_1.
- S-adenosyl-L-methionine + dimethylglycine → S-adenosyl-L-homocysteine + H+ + glycine betaine in the cytosol. S-adenosyl-L-methionine:N,N-dimethylglycine N-methyltransferase, encoded by CHC_T00006195001_1.
Subsystem: glycine betaine biosynthesis IV (from glycine)

- H2O + a holo-[acyl-carrier protein] → an apo-[acyl-carrier protein] + H+ + 4'-phosphopantetheine in the cytosol. [Acyl-carrier-protein] 4'-pantetheine-phosphohydrolase, no gene assigned.
Subsystem: acyl carrier protein metabolism

- acetyl-CoA + L-serine → O-acetyl-L-serine + coenzyme A in the cytosol. serine O-acetyltransferase, encoded by CHC_T00008894001_1.
- O-acetyl-L-serine + hydrogen sulfide ⇌ L-cysteine + acetate + H+ in the cytosol. Cysteine synthase CYS1, encoded by (CHC_T00008842001_1) or (CHC_T00008705001_1) or (CHC_T00008705001).
Subsystem: L-cysteine biosynthesis I

- GMP + diphosphate ⇌ guanine + 5-phospho-α-D-ribose 1-diphosphate in the cytosol. GMP:pyrophosphate phosphoribosyltransferase, encoded by (CHC_T00004960001_1) or (CHC_T00004428001_1).
Subsystem: guanine and guanosine salvage II

- GMP + diphosphate ⇌ guanine + 5-phospho-α-D-ribose 1-diphosphate in the cytosol. GMP:pyrophosphate phosphoribosyltransferase, encoded by (CHC_T00004960001_1) or (CHC_T00004428001_1).
Subsystem: guanine and guanosine salvage

- (2E,6E)-farnesyl diphosphate + isopentenyl diphosphate → geranylgeranyl diphosphate + diphosphate in the cytosol. trans,trans-Farnesyl-diphosphate:isopentenyl-diphosphate, encoded by (CHC_T00004833001_1) or (CHC_T00006851001_1).
Subsystem: brassicicene C biosynthesis

- (2E,6E)-farnesyl diphosphate + isopentenyl diphosphate → geranylgeranyl diphosphate + diphosphate in the cytosol. trans,trans-Farnesyl-diphosphate:isopentenyl-diphosphate, encoded by (CHC_T00004833001_1) or (CHC_T00006851001_1).
Subsystem: fusicoccin A biosynthesis

- (2E,6E)-farnesyl diphosphate + isopentenyl diphosphate → geranylgeranyl diphosphate + diphosphate in the cytosol. trans,trans-Farnesyl-diphosphate:isopentenyl-diphosphate, encoded by (CHC_T00004833001_1) or (CHC_T00006851001_1).
Subsystem: plaunotol biosynthesis

- (2E,6E)-farnesyl diphosphate + isopentenyl diphosphate → geranylgeranyl diphosphate + diphosphate in the cytosol. trans,trans-Farnesyl-diphosphate:isopentenyl-diphosphate, encoded by (CHC_T00004833001_1) or (CHC_T00006851001_1).
Subsystem: geranylgeranyl diphosphate biosynthesis

- isopentenyl diphosphate + geranyl diphosphate → diphosphate + (2E,6E)-farnesyl diphosphate in the cytosol. Geranyl-diphosphate:isopentenyl-diphosphate geranyltrans-transferase, encoded by (CHC_T00006851001_1) or (CHC_T00002324001_1) or (CHC_T00008265001_1).
- (2E,6E)-farnesyl diphosphate + isopentenyl diphosphate → geranylgeranyl diphosphate + diphosphate in the cytosol. trans,trans-Farnesyl-diphosphate:isopentenyl-diphosphate, encoded by (CHC_T00004833001_1) or (CHC_T00006851001_1).
Subsystem: methyl phomopsenoate biosynthesis

- (2E,6E)-farnesyl diphosphate + isopentenyl diphosphate → geranylgeranyl diphosphate + diphosphate in the cytosol. trans,trans-Farnesyl-diphosphate:isopentenyl-diphosphate, encoded by (CHC_T00004833001_1) or (CHC_T00006851001_1).
Subsystem: ophiobolin F biosynthesis

- (2E,6E)-farnesyl diphosphate + isopentenyl diphosphate → geranylgeranyl diphosphate + diphosphate in the cytosol. trans,trans-Farnesyl-diphosphate:isopentenyl-diphosphate, encoded by (CHC_T00004833001_1) or (CHC_T00006851001_1).
Subsystem: paspaline biosynthesis

- 3-methyl-2-oxobutanoate + 5,10-methylene-tetrahydromethanopterin + H2O → 2-dehydropantoate + tetrahydromethanopterin in the cytosol. RXN-15635, encoded by CHC_T00001868001_1.
- NADPH + 2-dehydropantoate + H+ → NADP+ + (R)-pantoate in the cytosol. (R)-Pantoate:NADP+ 2-oxidoreductase, encoded by CHC_T00002917001_1.
Subsystem: phosphopantothenate biosynthesis III (archaebacteria)

- phlorisovalerophenone + dimethylallyl diphosphate → diphosphate + 4-prenylphlorisovalerophenone + H+ in the cytosol. RXN-7811, encoded by CHC_T00008265001_1.
- dimethylallyl diphosphate + 4-prenylphlorisovalerophenone → diprenylphlorisovalerophenone + diphosphate in the cytosol. RXN-7810, encoded by CHC_T00008265001_1.
Subsystem: lupulone and humulone biosynthesis

- UDP-α-D-glucose + cis-zeatin → H+ + cis-zeatin-7-N-glucoside + UDP in the cytosol. RXN-4733, encoded by (CHC_T00001656001_1) or (CHC_T00000989001_1) or (CHC_T00003244001_1).
Subsystem: cytokinins 7-N-glucoside biosynthesis

- H2O + ATP + an L-aspartyl-[tRNAAsn] + L-glutamine → phosphate + ADP + an L-asparaginyl-[tRNAasn] + L-glutamate + H+ in the cytosol. Asn-tRNAAsn:L-glutamine amido-ligase (ADP-forming), encoded by (CHC_T00009018001_1) or (CHC_T00000761001_1) or (CHC_T00008942001_1).
- H2O + an L-asparaginyl-[tRNAasn] → L-asparagine + tRNAasn + H+ in the cytosol. L-asparaginyl-tRNAasn hydrolase, encoded by (CHC_T00006238001_1) or (CHC_T00008495001_1) or (CHC_T00008495001).
Subsystem: L-asparagine biosynthesis III (tRNA-dependent)

- CTP + phytol → phytyl monophosphate + CDP + H+ in the cytosol. CTP:phytol O-phosphotransferase, encoded by CHC_T00001603001_1.
Subsystem: phytol salvage pathway

- chorismate ⇌ prephenate in the cytosol. Chorismate pyruvatemutase, encoded by (CHC_T00003833001_1) or (CHC_T00003465001_1).
Subsystem: bacilysin biosynthesis

- chorismate ⇌ prephenate in the cytosol. Chorismate pyruvatemutase, encoded by (CHC_T00003833001_1) or (CHC_T00003465001_1).
- 5-chloro-5-deoxy-D-ribonate → H2O + 5-chloro-4-hydroxy-2-oxopentanoate in the cytosol. 5-chloro-5-deoxy-D-ribonate dehydratase, encoded by CHC_T00009385001_1.
Subsystem: salinosporamide A biosynthesis

- chorismate ⇌ prephenate in the cytosol. Chorismate pyruvatemutase, encoded by (CHC_T00003833001_1) or (CHC_T00003465001_1).
Subsystem: L-tyrosine biosynthesis II

- chorismate ⇌ prephenate in the cytosol. Chorismate pyruvatemutase, encoded by (CHC_T00003833001_1) or (CHC_T00003465001_1).
Subsystem: L-tyrosine biosynthesis III

- chorismate ⇌ prephenate in the cytosol. Chorismate pyruvatemutase, encoded by (CHC_T00003833001_1) or (CHC_T00003465001_1).
Subsystem: L-phenylalanine biosynthesis II

- 2 H+ + (R)-3-ureido-isobutanoate + H2O → CO2 + ammonium + (R)-3-amino-2-methylpropanoate in the cytosol. 3-Ureidoisobutyrate amidohydrolase, encoded by CHC_T00006316001_1.
Subsystem: thymine degradation

- dimethylallyl diphosphate + 4-prenylphlorisobutyrophenone → diprenylphlorisobutyrophenone + diphosphate in the cytosol. RXN-7813, encoded by CHC_T00008265001_1.
Subsystem: hyperforin and adhyperforin biosynthesis

- dimethylallyl diphosphate + 4-prenylphlorisobutyrophenone → diprenylphlorisobutyrophenone + diphosphate in the cytosol. RXN-7813, encoded by CHC_T00008265001_1.
Subsystem: colupulone and cohumulone biosynthesis

- H+ + L-alanine + pimeloyl-CoA → CO2 + 8-amino-7-oxononanoate + coenzyme A in the cytosol. 6-Carboxyhexanoyl-CoA:L-alanine C-carboxyhexanoyltransferase, encoded by (CHC_T00004094001_1) or (CHC_T00004096001_1).
Subsystem: 8-amino-7-oxononanoate biosynthesis III

- a proteinogenic amino acid + leukotriene-C4 → an (γ-L-glutamyl)-L-amino acid + leukotriene-D4 in the cytosol. leukotriene-C4 gamma-glutamyl transferase, encoded by (CHC_T00005245001_1) or (CHC_T00000071001_1).
- H2O + leukotriene A4 → leukotriene B4 in the cytosol. (7E,9E,11Z,14Z)-(5S,6S)-5,6-Epoxyicosa-7,9,11,14-tetraenoate, encoded by (CHC_T00007495001_1) or (CHC_T00002758001_1).
Subsystem: leukotriene biosynthesis